UMP biosynthesis via de novo pathway in Corynebacterium comes

Class: Pyrimidine metabolism. Proteins placed by automatic annotation (unreviewed entries).

Sub-pathway: (S)-dihydroorotate from bicarbonate
Step 1 of 3: carbamoyl-phosphate synthase (glutamine-hydrolyzing) (EC 6.3.5.5); glutaminase (EC 3.5.1.2). Genes: carA (CETAM_07155, A0A6B8VHC4)
  hydrogencarbonate + L-glutamine + 2 ATP + H2O = carbamoyl phosphate + L-glutamate + 2 ADP + phosphate + 2 H(+) [RHEA:18633]
  L-glutamine + H2O = L-glutamate + NH4(+) [RHEA:15889]
Step 1 of 3: carbamoyl-phosphate synthase (glutamine-hydrolyzing) (EC 6.3.5.5); carbamoyl-phosphate synthase (ammonia) (EC 6.3.4.16). Genes: carB (CETAM_07150, A0A6B8VX38)
  hydrogencarbonate + L-glutamine + 2 ATP + H2O = carbamoyl phosphate + L-glutamate + 2 ADP + phosphate + 2 H(+) [RHEA:18633]
  hydrogencarbonate + NH4(+) + 2 ATP = carbamoyl phosphate + 2 ADP + phosphate + 2 H(+) [RHEA:18029]
Step 2 of 3: aspartate carbamoyltransferase (EC 2.1.3.2). Genes: pyrB (CETAM_07165, A0A6B8VTK0)
  carbamoyl phosphate + L-aspartate = N-carbamoyl-L-aspartate + phosphate + H(+) [RHEA:20013]
Step 3 of 3: dihydroorotase (EC 3.5.2.3). Genes: pyrC (CETAM_07160, A0A6B8VKT1)
  (S)-dihydroorotate + H2O = N-carbamoyl-L-aspartate + H(+) [RHEA:24296]

Sub-pathway: orotate from (S)-dihydroorotate (quinone route)
Step 1 of 1: dihydroorotate dehydrogenase (quinone) (EC 1.3.5.2). Genes: pyrD (CETAM_06785, A0A6B8VNB3)
  (S)-dihydroorotate + a quinone = orotate + a quinol [RHEA:30187]

Sub-pathway: UMP from orotate
Step 1 of 2: orotate phosphoribosyltransferase (EC 2.4.2.10). Genes: pyrE (CETAM_12010, A0A6B8VWC2)
  orotidine 5'-phosphate + diphosphate = orotate + 5-phospho-alpha-D-ribose 1-diphosphate [RHEA:10380]
Step 2 of 2: orotidine-5'-phosphate decarboxylase (EC 4.1.1.23). Genes: pyrF (CETAM_07145, A0A6B8W4A7)
  orotidine 5'-phosphate + H(+) = UMP + CO2 [RHEA:11596]
